D-glycero-D-manno-heptose 7-phosphate biosynthesis in Xenorhabdus vietnamensis

Class: Carbohydrate biosynthesis. Proteins placed by automatic annotation (unreviewed entries).

Sub-pathway: D-glycero-alpha-D-manno-heptose 7-phosphate and D-glycero-beta-D-manno-heptose 7-phosphate from sedoheptulose 7-phosphate
Step 1 of 1: D-sedoheptulose-7-phosphate isomerase (EC 5.3.1.28). Genes: gmhA (Xvie_00699, A0A1Y2SJE1)
  2 D-sedoheptulose 7-phosphate = D-glycero-alpha-D-manno-heptose 7-phosphate + D-glycero-beta-D-manno-heptose 7-phosphate [RHEA:27489]
